Glycosylphosphatidylinositol-anchor biosynthesis in Amblyomma cajennense

Class: Glycolipid biosynthesis. Proteins placed by automatic annotation (unreviewed entries).

Other members. Genes: A0A023FC48
